ADP-L-glycero-beta-D-manno-heptose biosynthesis in Pseudomonas reidholzensis

Class: Nucleotide-sugar biosynthesis. Proteins placed by automatic annotation (unreviewed entries).

Sub-pathway: ADP-L-glycero-beta-D-manno-heptose from D-glycero-beta-D-manno-heptose 7-phosphate
Step 1 of 4: D-glycero-beta-D-manno-heptose-7-phosphate kinase (EC 2.7.1.167); D-glycero-beta-D-manno-heptose 1-phosphate adenylyltransferase (EC 2.7.7.70). Genes: hldE (CCOS865_05171, A0A383S0K8)
  D-glycero-beta-D-manno-heptose 7-phosphate + ATP = D-glycero-beta-D-manno-heptose 1,7-bisphosphate + ADP + H(+) [RHEA:27473]
  D-glycero-beta-D-manno-heptose 1-phosphate + ATP + H(+) = ADP-D-glycero-beta-D-manno-heptose + diphosphate [RHEA:27465]
